A KEGG organism pathway
Organism: Puntigrus tetrazona (Sumatra barb) (Eukaryotes > Animals > Fishes > Cypriniformes)
Projected from a reference pathway through KEGG orthologs, so not all of it need apply to this organism.

[Genes]
- eif2s1b (122324557): translation initiation factor 2 subunit 1 [K03237]
- eif2s1a (122361866): translation initiation factor 2 subunit 1 [K03237]
- eif2s2 (122347447): translation initiation factor 2 subunit 2 [K03238]
- 122350494: translation initiation factor 2 subunit 2 [K03238]
- eif2b1 (122346189): translation initiation factor eIF-2B subunit alpha [K03239]
- eif2b5 (122362755): translation initiation factor eIF-2B subunit epsilon [K03240]
- eif2b3 (122325383): translation initiation factor eIF-2B subunit gamma [K03241]
- eif2s3 (122329789): translation initiation factor 2 subunit 3 [K03242]
- eif2b4 (122324783): translation initiation factor eIF-2B subunit delta [K03680]
- eif2b2 (122324464): translation initiation factor eIF-2B subunit beta [K03754]
- hspa9 (122357690): stress-70 protein, mitochondrial isoform X1 [K04043]
- hspd1 (122351385): 60 kDa heat shock protein, mitochondrial [K04077; EC 5.6.1.7]
- 122324313: molecular chaperone HtpG [K04079]
- hsp90ab1 (122324554): molecular chaperone HtpG [K04079]
- hsp90aa1.2 (122325300): molecular chaperone HtpG [K04079]
- hsp90aa1.1 (122325301): molecular chaperone HtpG [K04079]
- atf4a (122333319): LOW QUALITY PROTEIN: cyclic AMP-dependent transcription factor ATF-4 [K04374]
- atf4b (122341910): activating transcription factor 4b [K04374]
- ddit3 (122334337): DNA damage-inducible transcript 3 protein [K04452]
- hdr (122345579): hematopoietic death receptor isoform X1 [K04722]
- ppp1caa (122341604): protein phosphatase 1, catalytic subunit, alpha isozyme a [K06269; EC 3.1.3.16]
- ppp1cc (122344697): serine/threonine-protein phosphatase PP1-gamma catalytic subunit A [K06269; EC 3.1.3.16]
- 122348866: serine/threonine-protein phosphatase PP1-beta catalytic subunit [K06269; EC 3.1.3.16]
- ppp1cab (122355425): protein phosphatase 1, catalytic subunit, alpha isozyme b [K06269; EC 3.1.3.16]
- ppp1cb (122361931): serine/threonine-protein phosphatase PP1-beta catalytic subunit [K06269; EC 3.1.3.16]
- mtor (122350309): serine/threonine-protein kinase mTOR [K07203; EC 2.7.11.1]
- 122346819: LOW QUALITY PROTEIN: regulatory-associated protein of mTOR-like [K07204]
- chac1 (122324418): glutathione-specific gamma-glutamylcyclotransferase [K07232; EC 4.3.2.7]
- chac2 (122355115): glutathione-specific gamma-glutamylcyclotransferase [K07232; EC 4.3.2.7]
- mlst8 (122355052): target of rapamycin complex subunit LST8 [K08266]
- ddit4 (122333543): DNA-damage-inducible transcript 4 [K08270]
- gabarapl2 (122331020): gamma-aminobutyric acid receptor-associated protein-like 2 [K08341]
- gabarapa (122345524): GABA(A) receptor-associated protein a [K08341]
- gabarapb (122348668): GABA(A) receptor-associated protein b [K08341]
- zgc:92606 (122360405): gamma-aminobutyric acid receptor-associated protein-like 1 [K08341]
- lonp1 (122327764): ATP-dependent Lon protease [K08675; EC 3.4.21.53]
- eif2ak3 (122356749): eukaryotic translation initiation factor 2-alpha kinase 3 [K08860; EC 2.7.11.1]
- atf3 (122325088): cyclic AMP-dependent transcription factor ATF-3 [K09032]
- atf5b (122358613): LOW QUALITY PROTEIN: uncharacterized protein atf5b [K09044]
- 122358622: uncharacterized protein LOC122358622 [K09044]
- 122359106: uncharacterized protein LOC122359106 isoform X1 [K09044]
- hspa5 (122344995): endoplasmic reticulum chaperone BiP [K09490; EC 5.6.1.10]
- 122345407: endoplasmic reticulum chaperone BiP [K09490; EC 5.6.1.10]
- pmaip1 (122352570): phorbol-12-myristate-13-acetate-induced protein 1 [K10131]
- telo2 (122329637): telomere length regulation protein TEL2 homolog [K11137]
- akt1s1 (122339317): proline-rich AKT1 substrate 1 [K16184]
- eif2ak1 (122355725): eukaryotic translation initiation factor 2-alpha kinase 1 [K16194; EC 2.7.11.1]
- eif2ak2 (122356246): interferon-induced, double-stranded RNA-activated protein kinase [K16195; EC 2.7.11.1]
- eif2ak4 (122334454): eukaryotic translation initiation factor 2-alpha kinase 4 [K16196; EC 2.7.11.1]
- ppp1r15b (122323073): protein phosphatase 1 regulatory subunit 15B [K17558]
- ppp1r15b (122354025): protein phosphatase 1 regulatory subunit 15B [K17558]
- trib3 (122354613): tribbles homolog 3 [K19518]
- grb10a (122323614): growth factor receptor-bound protein 10 [K20064]
- grb10b (122360233): growth factor receptor-bound protein 10 [K20064]
- si:dkeyp-97e7.9 (122354209): DEP domain-containing mTOR-interacting protein [K20402]
- deptor (122360254): DEP domain-containing mTOR-interacting protein [K20402]
- tti1 (122332814): TELO2-interacting protein 1 homolog isoform X1 [K20403]
- fgf21 (122332506): fibroblast growth factor 21 [K22429]
- chchd2 (122359233): coiled-coil-helix-coiled-coil-helix domain-containing protein 2 [K22758]
- chchd10 (122326155): coiled-coil-helix-coiled-coil-helix domain-containing protein 10 [K22759]
- oma1 (122324762): metalloendopeptidase OMA1, mitochondrial [K23010; EC 3.4.24.-]
- 122325066: metalloendopeptidase OMA1, mitochondrial [K23010; EC 3.4.24.-]

Name of this pathway: Integrated stress response (ISR) signaling pathway - Puntigrus tetrazona (Sumatra barb)
KEGG pathway ptet04156
Class: Cellular Processes > Cell growth and death
